IMP biosynthesis via de novo pathway in Thermogemmata fonticola

Class: Purine metabolism. Proteins placed by automatic annotation (unreviewed entries).

Sub-pathway: IMP from 5-formamido-1-(5-phospho-D-ribosyl)imidazole-4-carboxamide
Step 1 of 1: IMP cyclohydrolase (EC 3.5.4.10); phosphoribosylaminoimidazolecarboxamide formyltransferase (EC 2.1.2.3). Genes: purH (H0921_15580, A0A7V8VGE5)
  IMP + H2O = 5-formamido-1-(5-phospho-D-ribosyl)imidazole-4-carboxamide [RHEA:18445]
  (6R)-10-formyltetrahydrofolate + 5-amino-1-(5-phospho-beta-D-ribosyl)imidazole-4-carboxamide = 5-formamido-1-(5-phospho-D-ribosyl)imidazole-4-carboxamide + (6S)-5,6,7,8-tetrahydrofolate [RHEA:22192]

Sub-pathway: N(1)-(5-phospho-D-ribosyl)glycinamide from 5-phospho-alpha-D-ribose 1-diphosphate
Step 1 of 2: amidophosphoribosyltransferase (EC 2.4.2.14). Genes: purF (H0921_12735, A0A7V8VFH1)
  5-phospho-beta-D-ribosylamine + L-glutamate + diphosphate = 5-phospho-alpha-D-ribose 1-diphosphate + L-glutamine + H2O [RHEA:14905]
Step 2 of 2: phosphoribosylamine--glycine ligase (EC 6.3.4.13). Genes: purD (H0921_14030, A0A7V8VGA0)
  5-phospho-beta-D-ribosylamine + glycine + ATP = N(1)-(5-phospho-beta-D-ribosyl)glycinamide + ADP + phosphate + H(+) [RHEA:17453]

Sub-pathway: N(2)-formyl-N(1)-(5-phospho-D-ribosyl)glycinamide from N(1)-(5-phospho-D-ribosyl)glycinamide (10-formyl THF route)
Step 1 of 1: phosphoribosylglycinamide formyltransferase 1 (EC 2.1.2.2). Genes: purN (H0921_14025, A0A7V8VG14)
  N(1)-(5-phospho-beta-D-ribosyl)glycinamide + (6R)-10-formyltetrahydrofolate = N(2)-formyl-N(1)-(5-phospho-beta-D-ribosyl)glycinamide + (6S)-5,6,7,8-tetrahydrofolate + H(+) [RHEA:15053]

Sub-pathway: 5-amino-1-(5-phospho-D-ribosyl)imidazole from N(2)-formyl-N(1)-(5-phospho-D-ribosyl)glycinamide
Step 1 of 2: phosphoribosylformylglycinamidine synthase (EC 6.3.5.3). Genes: purL (H0921_03165, A0A7V9AAL4)
  N(2)-formyl-N(1)-(5-phospho-beta-D-ribosyl)glycinamide + L-glutamine + ATP + H2O = 2-formamido-N(1)-(5-O-phospho-beta-D-ribosyl)acetamidine + L-glutamate + ADP + phosphate + H(+) [RHEA:17129]
Step 2 of 2: phosphoribosylformylglycinamidine cyclo-ligase (EC 6.3.3.1). Genes: purM (H0921_01675, A0A7V8VB89)
  2-formamido-N(1)-(5-O-phospho-beta-D-ribosyl)acetamidine + ATP = 5-amino-1-(5-phospho-beta-D-ribosyl)imidazole + ADP + phosphate + H(+) [RHEA:23032]

Sub-pathway: 5-amino-1-(5-phospho-D-ribosyl)imidazole-4-carboxylate from 5-amino-1-(5-phospho-D-ribosyl)imidazole (N5-CAIR route)
Step 1 of 2: 5-(carboxyamino)imidazole ribonucleotide synthase (EC 6.3.4.18). Genes: purK (H0921_08820, A0A7V8VDW8)
  5-amino-1-(5-phospho-beta-D-ribosyl)imidazole + hydrogencarbonate + ATP = 5-carboxyamino-1-(5-phospho-D-ribosyl)imidazole + ADP + phosphate + 2 H(+) [RHEA:19317]
Step 2 of 2: 5-(carboxyamino)imidazole ribonucleotide mutase (EC 5.4.99.18). Genes: purE (H0921_02070, A0A7V9AAD6)
  5-carboxyamino-1-(5-phospho-D-ribosyl)imidazole + H(+) = 5-amino-1-(5-phospho-D-ribosyl)imidazole-4-carboxylate [RHEA:13193]

Sub-pathway: 5-amino-1-(5-phospho-D-ribosyl)imidazole-4-carboxamide from 5-amino-1-(5-phospho-D-ribosyl)imidazole-4-carboxylate
Step 1 of 2: phosphoribosylaminoimidazolesuccinocarboxamide synthase (EC 6.3.2.6). Genes: purC (H0921_10605, A0A7V8VEK5)
  5-amino-1-(5-phospho-D-ribosyl)imidazole-4-carboxylate + L-aspartate + ATP = (2S)-2-[5-amino-1-(5-phospho-beta-D-ribosyl)imidazole-4-carboxamido]succinate + ADP + phosphate + 2 H(+) [RHEA:22628]
Step 2 of 2: adenylosuccinate lyase (EC 4.3.2.2). Genes: H0921_14590 (A0A7V8VG20)
  N(6)-(1,2-dicarboxyethyl)-AMP = fumarate + AMP [RHEA:16853]
  (2S)-2-[5-amino-1-(5-phospho-beta-D-ribosyl)imidazole-4-carboxamido]succinate = 5-amino-1-(5-phospho-beta-D-ribosyl)imidazole-4-carboxamide + fumarate [RHEA:23920]
